Inositol phosphate metabolism in Intestinimonas massiliensis DSM 100417
Subsystem of AGORA2 Intestinimonas massiliensis DSM 100417, a genome-scale metabolic model of Intestinimonas massiliensis DSM 100417, version 2.01. It holds 3 reactions and 1 gene.
Reactions are grouped by the subsystem they have in other AGORA2 strains.

reaction | equation | compartment | EC | gene rule | PMID
Myo-Inositol 1-Phosphatase | H2O + 1D-myo-inositol 1-phosphate(2-) → myo-inositol + phosphate | cytoplasm | 3.1.3.25 | BN2154_RS05655 | -
Myo-Inositol 3-Phosphatase | H2O + 1D-myo-inositol 3-phosphate(2-) → myo-inositol + phosphate | cytoplasm | 3.1.3.25 | BN2154_RS05655 | -
Myo-Inositol 4-Phosphatase | H2O + 1D-myo-inositol 4-phosphate(2-) → myo-inositol + phosphate | cytoplasm | 3.1.3.25 | BN2154_RS05655 | -